# Metabolism of xenobiotics by cytochrome P450 - Neogale vison (American mink)
KEGG pathway nvs00980
Organism: Neogale vison (American mink) (Eukaryotes > Animals > Mammals > Carnivora)
Derived from the reference map by orthology, which does not show that the pathway is active here.
Class: Metabolism > Xenobiotics biodegradation and metabolism

Reactions
Naphthalene => (1S,2R)-Naphthalene 1,2-oxide + (1R,2S)-Naphthalene 1,2-oxide. Naphthalene + NADPH + Oxygen + H+ <=> (1R,2S)-Naphthalene 1,2-oxide + NADP+ + H2O (R07000, EC 1.14.14.1, 1.14.14.-). Catalysed by cytochrome P450 family 1 subfamily A1: 122893452; cytochrome P450 family 1 subfamily A2: 122893016; cytochrome P450 family 2 subfamily E1: 122899062; cytochrome P450 family 2 subfamily F: 122912053; cytochrome P450 family 2 subfamily S1: 122912060.
(1R,2S)-Naphthalene 1,2-oxide => (1R)-Hydroxy-(2R)-glutathionyl-1,2-dihydronaphthalene. (1R,2S)-Naphthalene 1,2-oxide + Glutathione <=> (1R)-Hydroxy-(2R)-glutathionyl-1,2-dihydronaphthalene (R07002, EC 2.5.1.18). Catalysed by glutathione S-transferase: MGST1 (122891708), GSTM3 (122898785), 122899711, 122900299, 122900300, GSTO1 (122901094), 122901095, 122902020, 122903212, 122903213, 122903214, 122903215, 122909124, 122909140, 122909151, 122917705, MGST3 (122918402), MGST2 (122919175); prostaglandin-H2 D-isomerase / glutathione transferase: HPGDS (122889383); glutathione S-transferase kappa 1: GSTK1 (122905157); glutathione S-transferase P: 122913193, GSTP1 (122914571).
(1R,2S)-Naphthalene 1,2-oxide => 1,2-Dihydronaphthalene-1,2-diol. (1R,2S)-Naphthalene 1,2-oxide + H2O <=> 1,2-Dihydronaphthalene-1,2-diol (R07013, EC 3.3.2.9). Catalysed by microsomal epoxide hydrolase: EPHX1 (122918688).
1,2-Dihydronaphthalene-1,2-diol => Naphthalene-1,2-diol. 1,2-Dihydronaphthalene-1,2-diol + NADP+ <=> Naphthalene-1,2-diol + NADPH + H+ (R07015, EC 1.3.1.20). Catalysed by dihydrodiol dehydrogenase / D-xylose 1-dehydrogenase (NADP): DHDH (122911844).
(1S,2R)-Naphthalene 1,2-oxide => (1R)-Glutathionyl-(2R)-hydroxy-1,2-dihydronaphthalene. (1S,2R)-Naphthalene 1,2-oxide + Glutathione <=> (1R)-Glutathionyl-(2R)-hydroxy-1,2-dihydronaphthalene (R07003, EC 2.5.1.18). Catalysed by glutathione S-transferase: MGST1, GSTM3, 122899711, 122900299, 122900300, GSTO1, 122901095, 122902020, 122903212, 122903213, 122903214, 122903215, 122909124, 122909140, 122909151, 122917705, MGST3, MGST2; prostaglandin-H2 D-isomerase / glutathione transferase: HPGDS; glutathione S-transferase kappa 1: GSTK1; glutathione S-transferase P: 122913193, GSTP1.
(1S,2R)-Naphthalene 1,2-oxide => (1S)-Hydroxy-(2S)-glutathionyl-1,2-dihydronaphthalene. (1S,2R)-Naphthalene 1,2-oxide + Glutathione <=> (1S)-Hydroxy-(2S)-glutathionyl-1,2-dihydronaphthalene (R07004, EC 2.5.1.18). Catalysed by glutathione S-transferase: MGST1, GSTM3, 122899711, 122900299, 122900300, GSTO1, 122901095, 122902020, 122903212, 122903213, 122903214, 122903215, 122909124, 122909140, 122909151, 122917705, MGST3, MGST2; prostaglandin-H2 D-isomerase / glutathione transferase: HPGDS; glutathione S-transferase kappa 1: GSTK1; glutathione S-transferase P: 122913193, GSTP1.
(1S,2R)-Naphthalene 1,2-oxide => 1,2-Dihydronaphthalene-1,2-diol. (1S,2R)-Naphthalene 1,2-oxide + H2O <=> 1,2-Dihydronaphthalene-1,2-diol (R07014, EC 3.3.2.9). Catalysed by microsomal epoxide hydrolase: EPHX1.
Naphthalene => (1S,2R)-Naphthalene 1,2-oxide + (1R,2S)-Naphthalene 1,2-oxide. Naphthalene + NADPH + Oxygen + H+ <=> (1S,2R)-Naphthalene 1,2-oxide + NADP+ + H2O (R07001, EC 1.14.14.1, 1.14.14.-). Catalysed by cytochrome P450 family 1 subfamily A1: 122893452; cytochrome P450 family 1 subfamily A2: 122893016; cytochrome P450 family 2 subfamily E1: 122899062; cytochrome P450 family 2 subfamily F: 122912053; cytochrome P450 family 2 subfamily S1: 122912060.
1-Nitronaphthalene => 1-Nitronaphthalene-5,6-oxide + 1-Nitronaphthalene-7,8-oxide. 1-Nitronaphthalene + NADPH + Oxygen + H+ <=> 1-Nitronaphthalene-7,8-oxide + NADP+ + H2O (R07021, EC 1.14.14.1, 1.14.14.-). Catalysed by cytochrome P450 family 1 subfamily A1: 122893452; cytochrome P450 family 1 subfamily A2: 122893016; cytochrome P450 family 2 subfamily E1: 122899062.
1-Nitronaphthalene-7,8-oxide => 1-Nitro-7-hydroxy-8-glutathionyl-7,8-dihydronaphthalene. 1-Nitronaphthalene-7,8-oxide + Glutathione <=> 1-Nitro-7-hydroxy-8-glutathionyl-7,8-dihydronaphthalene (R07023, EC 2.5.1.18). Catalysed by glutathione S-transferase: MGST1, GSTM3, 122899711, 122900299, 122900300, GSTO1, 122901095, 122902020, 122903212, 122903213, 122903214, 122903215, 122909124, 122909140, 122909151, 122917705, MGST3, MGST2; prostaglandin-H2 D-isomerase / glutathione transferase: HPGDS; glutathione S-transferase kappa 1: GSTK1; glutathione S-transferase P: 122913193, GSTP1.
1-Nitronaphthalene-7,8-oxide => 1-Nitro-7-glutathionyl-8-hydroxy-7,8-dihydronaphthalene. 1-Nitronaphthalene-7,8-oxide + Glutathione <=> 1-Nitro-7-glutathionyl-8-hydroxy-7,8-dihydronaphthalene (R07024, EC 2.5.1.18). Catalysed by glutathione S-transferase: MGST1, GSTM3, 122899711, 122900299, 122900300, GSTO1, 122901095, 122902020, 122903212, 122903213, 122903214, 122903215, 122909124, 122909140, 122909151, 122917705, MGST3, MGST2; prostaglandin-H2 D-isomerase / glutathione transferase: HPGDS; glutathione S-transferase kappa 1: GSTK1; glutathione S-transferase P: 122913193, GSTP1.
1-Nitronaphthalene-5,6-oxide => 1-Nitro-5-hydroxy-6-glutathionyl-5,6-dihydronaphthalene. 1-Nitronaphthalene-5,6-oxide + Glutathione <=> 1-Nitro-5-hydroxy-6-glutathionyl-5,6-dihydronaphthalene (R07025, EC 2.5.1.18). Catalysed by glutathione S-transferase: MGST1, GSTM3, 122899711, 122900299, 122900300, GSTO1, 122901095, 122902020, 122903212, 122903213, 122903214, 122903215, 122909124, 122909140, 122909151, 122917705, MGST3, MGST2; prostaglandin-H2 D-isomerase / glutathione transferase: HPGDS; glutathione S-transferase kappa 1: GSTK1; glutathione S-transferase P: 122913193, GSTP1.
1-Nitronaphthalene-5,6-oxide => 1-Nitro-5-glutathionyl-6-hydroxy-5,6-dihydronaphthalene. 1-Nitronaphthalene-5,6-oxide + Glutathione <=> 1-Nitro-5-glutathionyl-6-hydroxy-5,6-dihydronaphthalene (R07026, EC 2.5.1.18). Catalysed by glutathione S-transferase: MGST1, GSTM3, 122899711, 122900299, 122900300, GSTO1, 122901095, 122902020, 122903212, 122903213, 122903214, 122903215, 122909124, 122909140, 122909151, 122917705, MGST3, MGST2; prostaglandin-H2 D-isomerase / glutathione transferase: HPGDS; glutathione S-transferase kappa 1: GSTK1; glutathione S-transferase P: 122913193, GSTP1.
1-Nitronaphthalene-5,6-oxide => 1-Nitro-5,6-dihydroxy-dihydronaphthalene. 1-Nitronaphthalene-5,6-oxide + H2O <=> 1-Nitro-5,6-dihydroxy-dihydronaphthalene (R07027, EC 3.3.2.9). Catalysed by microsomal epoxide hydrolase: EPHX1.
1-Nitronaphthalene => 1-Nitronaphthalene-5,6-oxide + 1-Nitronaphthalene-7,8-oxide. 1-Nitronaphthalene + NADPH + Oxygen + H+ <=> 1-Nitronaphthalene-5,6-oxide + NADP+ + H2O (R07022, EC 1.14.14.1, 1.14.14.-). Catalysed by cytochrome P450 family 1 subfamily A1: 122893452; cytochrome P450 family 1 subfamily A2: 122893016; cytochrome P450 family 2 subfamily E1: 122899062.
Bromobenzene => Bromobenzene-3,4-oxide. Bromobenzene + NADPH + Oxygen + H+ <=> Bromobenzene-3,4-oxide + NADP+ + H2O (R07066, EC 1.14.14.-). Catalysed by cytochrome P450 family 2 subfamily E1: 122899062.
Bromobenzene-3,4-oxide => 3,4-Dihydro-3-hydroxy-4-S-glutathionyl bromobenzene. Bromobenzene-3,4-oxide + Glutathione <=> 3,4-Dihydro-3-hydroxy-4-S-glutathionyl bromobenzene (R07069, EC 2.5.1.18). Catalysed by glutathione S-transferase: MGST1, GSTM3, 122899711, 122900299, 122900300, GSTO1, 122901095, 122902020, 122903212, 122903213, 122903214, 122903215, 122909124, 122909140, 122909151, 122917705, MGST3, MGST2; prostaglandin-H2 D-isomerase / glutathione transferase: HPGDS; glutathione S-transferase kappa 1: GSTK1; glutathione S-transferase P: 122913193, GSTP1.
Bromobenzene-3,4-oxide => Bromobenzene-3,4-dihydrodiol. Bromobenzene-3,4-oxide + H2O <=> Bromobenzene-3,4-dihydrodiol (R07071, EC 3.3.2.9). Catalysed by microsomal epoxide hydrolase: EPHX1.
4-Bromophenol => 4-Bromophenol-2,3-epoxide. 4-Bromophenol + NADPH + Oxygen + H+ <=> 4-Bromophenol-2,3-epoxide + NADP+ + H2O (R07075, EC 1.14.14.-). Catalysed by cytochrome P450 family 2 subfamily E1: 122899062.
Bromobenzene => Bromobenzene-2,3-oxide. Bromobenzene + NADPH + Oxygen + H+ <=> Bromobenzene-2,3-oxide + NADP+ + H2O (R07068, EC 1.14.14.-). Catalysed by cytochrome P450 family 2 subfamily E1: 122899062.
Bromobenzene-2,3-oxide => 2,3-Dihydro-2-S-glutathionyl-3-hydroxy bromobenzene. Bromobenzene-2,3-oxide + Glutathione <=> 2,3-Dihydro-2-S-glutathionyl-3-hydroxy bromobenzene (R07070, EC 2.5.1.18). Catalysed by glutathione S-transferase: MGST1, GSTM3, 122899711, 122900299, 122900300, GSTO1, 122901095, 122902020, 122903212, 122903213, 122903214, 122903215, 122909124, 122909140, 122909151, 122917705, MGST3, MGST2; prostaglandin-H2 D-isomerase / glutathione transferase: HPGDS; glutathione S-transferase kappa 1: GSTK1; glutathione S-transferase P: 122913193, GSTP1.
Bromobenzene-2,3-oxide => Bromobenzene-2,3-dihydrodiol. Bromobenzene-2,3-oxide + H2O <=> Bromobenzene-2,3-dihydrodiol (R07072, EC 3.3.2.9). Catalysed by microsomal epoxide hydrolase: EPHX1.
Benzo[a]pyrene => Benzo[a]pyrene-4,5-oxide + Benzo[a]pyrene-9,10-oxide + Benzo[a]pyrene-7,8-oxide. Benzo[a]pyrene + NADPH + Oxygen + H+ <=> Benzo[a]pyrene-9,10-oxide + NADP+ + H2O (R07079, EC 1.14.14.1). Catalysed by cytochrome P450 family 1 subfamily A1: 122893452; cytochrome P450 family 1 subfamily B1: 122915146.
Benzo[a]pyrene-7,8-oxide => Benzo[a]pyrene-7,8-dihydrodiol. Benzo[a]pyrene-7,8-oxide + H2O <=> Benzo[a]pyrene-7,8-dihydrodiol (R07082, EC 3.3.2.9). Catalysed by microsomal epoxide hydrolase: EPHX1.
Benzo[a]pyrene-7,8-dihydrodiol => 7,8-Dihydro-7-hydroxy-8-S-glutathionyl-benzo[a]pyrene. Benzo[a]pyrene-7,8-dihydrodiol + Glutathione <=> 7,8-Dihydro-7-hydroxy-8-S-glutathionyl-benzo[a]pyrene + H2O (R07084, EC 2.5.1.18). Catalysed by glutathione S-transferase: MGST1, GSTM3, 122899711, 122900299, 122900300, GSTO1, 122901095, 122902020, 122903212, 122903213, 122903214, 122903215, 122909124, 122909140, 122909151, 122917705, MGST3, MGST2; prostaglandin-H2 D-isomerase / glutathione transferase: HPGDS; glutathione S-transferase kappa 1: GSTK1; glutathione S-transferase P: 122913193, GSTP1.
Benzo[a]pyrene-7,8-dihydrodiol => Benzo[a]pyrene-7,8-dihydrodiol-9,10-oxide. Benzo[a]pyrene-7,8-dihydrodiol + NADPH + Oxygen + H+ <=> Benzo[a]pyrene-7,8-dihydrodiol-9,10-oxide + NADP+ + H2O (R07085, EC 1.14.14.1). Catalysed by cytochrome P450 family 1 subfamily A1: 122893452; cytochrome P450 family 1 subfamily B1: 122915146.
9-Hydroxybenzo[a]pyrene => 9-Hydroxybenzo[a]pyrene-4,5-oxide. 9-Hydroxybenzo[a]pyrene + NADPH + Oxygen + H+ <=> 9-Hydroxybenzo[a]pyrene-4,5-oxide + NADP+ + H2O (R07087, EC 1.14.14.1). Catalysed by cytochrome P450 family 1 subfamily A1: 122893452; cytochrome P450 family 1 subfamily B1: 122915146.
Benzo[a]pyrene-4,5-oxide => 4,5-Dihydro-4-hydroxy-5-S-glutathionyl-benzo[a]pyrene. Benzo[a]pyrene-4,5-oxide + Glutathione <=> 4,5-Dihydro-4-hydroxy-5-S-glutathionyl-benzo[a]pyrene (R07083, EC 2.5.1.18). Catalysed by glutathione S-transferase: MGST1, GSTM3, 122899711, 122900299, 122900300, GSTO1, 122901095, 122902020, 122903212, 122903213, 122903214, 122903215, 122909124, 122909140, 122909151, 122917705, MGST3, MGST2; prostaglandin-H2 D-isomerase / glutathione transferase: HPGDS; glutathione S-transferase kappa 1: GSTK1; glutathione S-transferase P: 122913193, GSTP1.
Benzo[a]pyrene => Benzo[a]pyrene-4,5-oxide + Benzo[a]pyrene-9,10-oxide + Benzo[a]pyrene-7,8-oxide. Benzo[a]pyrene + NADPH + Oxygen + H+ <=> Benzo[a]pyrene-7,8-oxide + NADP+ + H2O (R07080, EC 1.14.14.1). Catalysed by cytochrome P450 family 1 subfamily A1: 122893452; cytochrome P450 family 1 subfamily B1: 122915146.
Benzo[a]pyrene => Benzo[a]pyrene-4,5-oxide + Benzo[a]pyrene-9,10-oxide + Benzo[a]pyrene-7,8-oxide. Benzo[a]pyrene + NADPH + Oxygen + H+ <=> Benzo[a]pyrene-4,5-oxide + NADP+ + H2O (R07081, EC 1.14.14.1). Catalysed by cytochrome P450 family 1 subfamily A1: 122893452; cytochrome P450 family 1 subfamily B1: 122915146.
1,1-Dichloroethylene => 2,2-Dichloroacetaldehyde. 1,1-Dichloroethylene + NADPH + Oxygen + H+ <=> 2,2-Dichloroacetaldehyde + NADP+ + H2O (R07088, EC 1.14.14.-). Catalysed by cytochrome P450 family 2 subfamily E1: 122899062.
2,2-Dichloroacetaldehyde => S-(2,2-Dichloro-1-hydroxy)ethyl glutathione. 2,2-Dichloroacetaldehyde + Glutathione <=> S-(2,2-Dichloro-1-hydroxy)ethyl glutathione (R07091, EC 2.5.1.18). Catalysed by glutathione S-transferase: MGST1, GSTM3, 122899711, 122900299, 122900300, GSTO1, 122901095, 122902020, 122903212, 122903213, 122903214, 122903215, 122909124, 122909140, 122909151, 122917705, MGST3, MGST2; prostaglandin-H2 D-isomerase / glutathione transferase: HPGDS; glutathione S-transferase kappa 1: GSTK1; glutathione S-transferase P: 122913193, GSTP1.
1,1-Dichloroethylene => 1,1-Dichloroethylene epoxide. 1,1-Dichloroethylene + NADPH + Oxygen + H+ <=> 1,1-Dichloroethylene epoxide + NADP+ + H2O (R07089, EC 1.14.14.-). Catalysed by cytochrome P450 family 2 subfamily E1: 122899062.
1,1-Dichloroethylene epoxide => 2-(S-Glutathionyl)acetyl chloride. 1,1-Dichloroethylene epoxide + Glutathione <=> 2-(S-Glutathionyl)acetyl chloride + Hydrochloric acid (R07092, EC 2.5.1.18). Catalysed by glutathione S-transferase: MGST1, GSTM3, 122899711, 122900299, 122900300, GSTO1, 122901095, 122902020, 122903212, 122903213, 122903214, 122903215, 122909124, 122909140, 122909151, 122917705, MGST3, MGST2; prostaglandin-H2 D-isomerase / glutathione transferase: HPGDS; glutathione S-transferase kappa 1: GSTK1; glutathione S-transferase P: 122913193, GSTP1.
2-(S-Glutathionyl)acetyl chloride => 2-(S-Glutathionyl)acetyl glutathione. 2-(S-Glutathionyl)acetyl chloride + Glutathione <=> 2-(S-Glutathionyl)acetyl glutathione + Hydrochloric acid (R07094, EC 2.5.1.18). Catalysed by glutathione S-transferase: MGST1, GSTM3, 122899711, 122900299, 122900300, GSTO1, 122901095, 122902020, 122903212, 122903213, 122903214, 122903215, 122909124, 122909140, 122909151, 122917705, MGST3, MGST2; prostaglandin-H2 D-isomerase / glutathione transferase: HPGDS; glutathione S-transferase kappa 1: GSTK1; glutathione S-transferase P: 122913193, GSTP1.
1,1-Dichloroethylene => Chloroacetyl chloride. 1,1-Dichloroethylene + NADPH + Oxygen + H+ <=> Chloroacetyl chloride + NADP+ + H2O (R07090, EC 1.14.14.-). Catalysed by cytochrome P450 family 2 subfamily E1: 122899062.
Chloroacetyl chloride => S-(2-Chloroacetyl)glutathione. Chloroacetyl chloride + Glutathione <=> S-(2-Chloroacetyl)glutathione + Hydrochloric acid (R07093, EC 2.5.1.18). Catalysed by glutathione S-transferase: MGST1, GSTM3, 122899711, 122900299, 122900300, GSTO1, 122901095, 122902020, 122903212, 122903213, 122903214, 122903215, 122909124, 122909140, 122909151, 122917705, MGST3, MGST2; prostaglandin-H2 D-isomerase / glutathione transferase: HPGDS; glutathione S-transferase kappa 1: GSTK1; glutathione S-transferase P: 122913193, GSTP1.
Trichloroethene => TCE epoxide. Trichloroethene + NADPH + Oxygen + H+ <=> TCE epoxide + NADP+ + H2O (R07098, EC 1.14.14.1, 1.14.14.-). Catalysed by cytochrome P450 family 1 subfamily A1: 122893452; cytochrome P450 family 1 subfamily A2: 122893016; cytochrome P450 family 2 subfamily E1: 122899062.
Trichloroethene <=> Chloral. Trichloroethene + NADPH + Oxygen + H+ <=> Chloral + NADP+ + H2O (R07099, EC 1.14.14.1, 1.14.14.-). Catalysed by cytochrome P450 family 1 subfamily A1: 122893452; cytochrome P450 family 1 subfamily A2: 122893016; cytochrome P450 family 2 subfamily E1: 122899062.
Chloral hydrate => Trichloroacetate. Chloral hydrate + NAD+ <=> Trichloroacetate + NADH + H+ (R07104, EC 1.2.1.5). Catalysed by aldehyde dehydrogenase (NAD(P)+): ALDH3A1 (122907808), 122913198, 122914572.
Chloral hydrate => Trichloroethanol. Chloral hydrate + NADH + H+ <=> Trichloroethanol + NAD+ + H2O (R07105, EC 1.1.1.1). Catalysed by S-(hydroxymethyl)glutathione dehydrogenase / alcohol dehydrogenase: 122889357; alcohol dehydrogenase 1/7: 122890452; alcohol dehydrogenase 6: 122890457; alcohol dehydrogenase 4: ADH4 (122889356).
Trichloroethanol <=> Trichloroethanol glucuronide. Trichloroethanol + UDP-glucuronate <=> Trichloroethanol glucuronide + UDP (R07106, EC 2.4.1.17). Catalysed by glucuronosyltransferase: 122890525, 122890535, 122890541, 122902436, 122919217.
Trichloroethanol => Trichloroacetate. Trichloroethanol + 2 NADPH + 2 Oxygen + 2 H+ <=> Trichloroacetate + 2 NADP+ + 3 H2O (R07107, EC 1.14.14.-). Catalysed by cytochrome P450 family 2 subfamily E1: 122899062.
Trichloroethene => S-(1,2-Dichlorovinyl)glutathione. Trichloroethene + Glutathione <=> S-(1,2-Dichlorovinyl)glutathione + Hydrochloric acid (R07100, EC 2.5.1.18). Catalysed by glutathione S-transferase: MGST1, GSTM3, 122899711, 122900299, 122900300, GSTO1, 122901095, 122902020, 122903212, 122903213, 122903214, 122903215, 122909124, 122909140, 122909151, 122917705, MGST3, MGST2; prostaglandin-H2 D-isomerase / glutathione transferase: HPGDS; glutathione S-transferase kappa 1: GSTK1; glutathione S-transferase P: 122913193, GSTP1.
1,2-Dibromoethane => 2-Bromoacetaldehyde. 1,2-Dibromoethane + NADPH + Oxygen + H+ <=> 2-Bromoacetaldehyde + NADP+ + H2O + Hydrobromic acid (R07112, EC 1.14.14.-). Catalysed by cytochrome P450 family 2 subfamily E1: 122899062.
2-Bromoacetaldehyde => S-(Formylmethyl)glutathione. 2-Bromoacetaldehyde + Glutathione <=> S-(Formylmethyl)glutathione + Hydrobromic acid (R07116, EC 2.5.1.18). Catalysed by glutathione S-transferase: MGST1, GSTM3, 122899711, 122900299, 122900300, GSTO1, 122901095, 122902020, 122903212, 122903213, 122903214, 122903215, 122909124, 122909140, 122909151, 122917705, MGST3, MGST2; prostaglandin-H2 D-isomerase / glutathione transferase: HPGDS; glutathione S-transferase kappa 1: GSTK1; glutathione S-transferase P: 122913193, GSTP1.
1,2-Dibromoethane => Glutathione episulfonium ion. 1,2-Dibromoethane + Glutathione + H+ <=> Glutathione episulfonium ion + 2 Hydrobromic acid (R07113, EC 2.5.1.18). Catalysed by glutathione S-transferase: MGST1, GSTM3, 122899711, 122900299, 122900300, GSTO1, 122901095, 122902020, 122903212, 122903213, 122903214, 122903215, 122909124, 122909140, 122909151, 122917705, MGST3, MGST2; prostaglandin-H2 D-isomerase / glutathione transferase: HPGDS; glutathione S-transferase kappa 1: GSTK1; glutathione S-transferase P: 122913193, GSTP1.
Aflatoxin B1 => Aflatoxin M1. Aflatoxin B1 + Oxygen + NADPH + H+ <=> Aflatoxin M1 + H2O + NADP+ (R09405, EC 1.14.14.1). Catalysed by cytochrome P450 family 1 subfamily A2: 122893016.
Aflatoxin B1 => Aflatoxin B1-endo-8,9-epoxide. Aflatoxin B1 + Oxygen + NADPH + H+ <=> Aflatoxin B1-endo-8,9-epoxide + H2O + NADP+ (R09407, EC 1.14.14.1). Catalysed by cytochrome P450 family 1 subfamily A2: 122893016.
Aflatoxin B1 => Aflatoxin B1-exo-8,9-epoxide. Aflatoxin B1 + Oxygen + NADPH + H+ <=> Aflatoxin B1-exo-8,9-epoxide + H2O + NADP+ (R09408, EC 1.14.14.1). Catalysed by cytochrome P450 family 1 subfamily A2: 122893016.
Aflatoxin B1-exo-8,9-epoxide => Aflatoxin B1exo-8,9-epoxide-GSH. Aflatoxin B1-exo-8,9-epoxide + Glutathione <=> Aflatoxin B1exo-8,9-epoxide-GSH (R09409, EC 2.5.1.18). Catalysed by glutathione S-transferase: MGST1, GSTM3, 122899711, 122900299, 122900300, GSTO1, 122901095, 122902020, 122903212, 122903213, 122903214, 122903215, 122909124, 122909140, 122909151, 122917705, MGST3, MGST2; prostaglandin-H2 D-isomerase / glutathione transferase: HPGDS; glutathione S-transferase kappa 1: GSTK1; glutathione S-transferase P: 122913193, GSTP1.
Aflatoxin B1-exo-8,9-epoxide => Aflatoxin B1 diol. Aflatoxin B1-exo-8,9-epoxide + H2O <=> Aflatoxin B1 diol (R09410, EC 3.3.2.9). Catalysed by microsomal epoxide hydrolase: EPHX1.
7,12-Dimethylbenz[a]anthracene => 1a,11b-Dihydro-4,9-dimethylbenz[a]anthra[3,4-b]oxirene. 7,12-Dimethylbenz[a]anthracene + Oxygen + NADPH + H+ <=> 1a,11b-Dihydro-4,9-dimethylbenz[a]anthra[3,4-b]oxirene + H2O + NADP+ (R09416, EC 1.14.14.1). Catalysed by cytochrome P450 family 1 subfamily B1: 122915146.
1a,11b-Dihydro-4,9-dimethylbenz[a]anthra[3,4-b]oxirene => trans-3,4-Dihydro-3,4-dihydroxy-7,12-dimethylbenz[a]anthracene. 1a,11b-Dihydro-4,9-dimethylbenz[a]anthra[3,4-b]oxirene + H2O <=> trans-3,4-Dihydro-3,4-dihydroxy-7,12-dimethylbenz[a]anthracene (R09417, EC 3.3.2.9). Catalysed by microsomal epoxide hydrolase: EPHX1.
trans-3,4-Dihydro-3,4-dihydroxy-7,12-dimethylbenz[a]anthracene => (1aalpha,2beta,3alpha,11calpha)-1a,2,3,11c-Tetrahydro-6,11-dimethylbenzo[6,7]phenanthro[3,4-b]oxirene-2,3-diol. trans-3,4-Dihydro-3,4-dihydroxy-7,12-dimethylbenz[a]anthracene + Oxygen + NADPH + H+ <=> (1aalpha,2beta,3alpha,11calpha)-1a,2,3,11c-Tetrahydro-6,11-dimethylbenzo[6,7]phenanthro[3,4-b]oxirene-2,3-diol + H2O + NADP+ (R09418, EC 1.14.14.1). Catalysed by cytochrome P450 family 1 subfamily A1: 122893452; cytochrome P450 family 1 subfamily B1: 122915146.
4-(N-Nitrosomethylamino)-1-(3-pyridyl)-1-butanone => 4-(Methylnitrosamino)-1-(3-pyridyl)-1-butanol. 4-(N-Nitrosomethylamino)-1-(3-pyridyl)-1-butanone + NADPH + H+ <=> 4-(Methylnitrosamino)-1-(3-pyridyl)-1-butanol + NADP+ (R09420, EC 1.1.1.146, 1.1.1.184). Catalysed by carbonyl reductase 1: 122908308, 122908309, 122908310; carbonyl reductase 2: 122907506; carbonyl reductase 3: CBR3 (122908305); corticosteroid 11-beta-dehydrogenase isozyme 1: HSD11B1L (122909839), HSD11B1 (122918722).
Links 4-(Methylnitrosamino)-1-(3-pyridyl)-1-butanol and 4-(Methylnitrosamino)-1-(3-pyridyl)-1-butanol glucuronide. 4-(Methylnitrosamino)-1-(3-pyridyl)-1-butanol + UDP-glucuronate <=> 4-(Methylnitrosamino)-1-(3-pyridyl)-1-butanol glucuronide + UDP (R09426, EC 2.4.1.17). Catalysed by glucuronosyltransferase: 122890525, 122890535, 122890541, 122902436, 122919217.
Links 4-(Methylnitrosamino)-1-(3-pyridyl)-1-butanol and NNAL-N-glucuronide. 4-(Methylnitrosamino)-1-(3-pyridyl)-1-butanol + UDP-glucuronate <=> NNAL-N-glucuronide + UDP (R09427, EC 2.4.1.17). Catalysed by glucuronosyltransferase: 122890525, 122890535, 122890541, 122902436, 122919217.
4-(N-Nitrosomethylamino)-1-(3-pyridyl)-1-butanone => 4-[(Hydroxymethyl)nitrosoamino]-1-(3-pyridinyl)-1-butanone. 4-(N-Nitrosomethylamino)-1-(3-pyridyl)-1-butanone + Oxygen + NADPH + H+ <=> 4-[(Hydroxymethyl)nitrosoamino]-1-(3-pyridinyl)-1-butanone + H2O + NADP+ (R09421, EC 1.14.14.-). Catalysed by cytochrome P450 family 2 subfamily E1: 122899062.
4-(N-Nitrosomethylamino)-1-(3-pyridyl)-1-butanone => 4-Hydroxy-4-(methylnitrosoamino)-1-(3-pyridinyl)-1-butanone. 4-(N-Nitrosomethylamino)-1-(3-pyridyl)-1-butanone + Oxygen + NADPH + H+ <=> 4-Hydroxy-4-(methylnitrosoamino)-1-(3-pyridinyl)-1-butanone + H2O + NADP+ (R09423, EC 1.14.14.1). Catalysed by cytochrome P450 family 1 subfamily A1: 122893452.
7,12-Dimethylbenz[a]anthracene => 7,12-Dimethylbenz[a]anthracene 5,6-oxide. 7,12-Dimethylbenz[a]anthracene + Oxygen + NADPH + H+ <=> 7,12-Dimethylbenz[a]anthracene 5,6-oxide + H2O + NADP+ (R09442, EC 1.14.14.1). Catalysed by cytochrome P450 family 1 subfamily A1: 122893452; cytochrome P450 family 1 subfamily B1: 122915146.
7,12-Dimethylbenz[a]anthracene 5,6-oxide => trans-5,6-Dihydro-5,6-dihydroxy-7,12-dimethylbenz[a]anthracene. 7,12-Dimethylbenz[a]anthracene 5,6-oxide + H2O <=> trans-5,6-Dihydro-5,6-dihydroxy-7,12-dimethylbenz[a]anthracene (R09443, EC 3.3.2.9). Catalysed by microsomal epoxide hydrolase: EPHX1.
